RNA processing > RNA 3'-end processing > mRNA polyadenylation > Cleavage Stimulatory Factor (CstF) complex > component CstF50
Calamus simplicifolius, MapMan bin assignment (PLAZA 5.0)

Identifier: 16.3.1.3.3
Parent bin: RNA processing > RNA 3'-end processing > mRNA polyadenylation > Cleavage Stimulatory Factor (CstF) complex

Genes assigned to this bin (8):
CALSI_Maker00027316, CALSI_Maker00018389, CALSI_Maker00018385, CALSI_Maker00031462, CALSI_Maker00008540, CALSI_Maker00023444, CALSI_Maker00043289, CALSI_Maker00032625
